DNA replication in Muribacter muris

Class: Genetic information processing. Proteins placed by automatic annotation (unreviewed entries).

Other members. Genes: RO21_08515 (A0A0J5S2H9)
